Organism: Parasedimentitalea huanghaiensis. Proteins placed by automatic annotation (unreviewed entries).

Sub-pathway: glutaryl-CoA from L-lysine
Step 6 of 6: dihydrolipoyllysine-residue succinyltransferase (EC 2.3.1.61). Genes: odhB (GO984_04570, A0A6L6WCV0)
  N(6)-[(R)-dihydrolipoyl]-L-lysyl-[protein] + succinyl-CoA = N(6)-[(R)-S(8)-succinyldihydrolipoyl]-L-lysyl-[protein] + CoA [RHEA:15213]

Pathway: L-lysine degradation via saccharopine pathway (amino-acid degradation) in Parasedimentitalea huanghaiensis.
